MapMan bin: Nucleotide metabolism > purines > extracellular ATP > adenine uptake transporter (AZG)
Species: Malus domestica
Database: MapMan bin assignment (PLAZA 5.0)
Identifier: 6.1.6.5
Parent bin: Nucleotide metabolism > purines > extracellular ATP

Genes assigned to this bin (4):
MD14G1164200 MD06G1157500 MD01G1163900 MD07G1231600
